One subsystem of EMBL GEMs Erwinia billingiae Eb661, a genome-scale metabolic model of Erwinia billingiae Eb661: 219 reactions and 27 genes (part 2 of 2).
The model file names no subsystems; reactions are grouped by the subsystem or pathway that their identifiers have in BiGG, VMH, KEGG or MetaCyc, so a group may be only a fragment of its pathway.

- 2-hexadecanoyl-sn-glycerol 3-phosphate + H2O → Glycerol 3-phosphate + 2 H+ + Hexadecanoate (n-C16:0) in the cytosol. Lysophospholipase L2 (2-acylglycerophosphotidate, n-C16:0) (EC 3.1.1.5), encoded by pldB [WP_013200261_1].
- 2-hexadec-9-enoyl-sn-glycerol 3-phosphate + H2O → Glycerol 3-phosphate + 2 H+ + Hexadecenoate (n-C16:1) in the cytosol. Lysophospholipase L2 (2-acylglycerophosphotidate, n-C16:1), encoded by pldB [WP_013200261_1].
- 2-octadecanoyl-sn-glycerol 3-phosphate + H2O → Glycerol 3-phosphate + 2 H+ + Octadecanoate (n-C18:0) in the cytosol. Lysophospholipase L2 (2-acylglycerophosphotidate, n-C18:0) (EC 3.1.1.5), encoded by pldB [WP_013200261_1].
- 2-octadec-11-enoyl-sn-glycerol 3-phosphate + H2O → Glycerol 3-phosphate + 2 H+ + Octadecenoate (n-C18:1) in the cytosol. Lysophospholipase L2 (2-acylglycerophosphotidate, n-C18:1), encoded by pldB [WP_013200261_1].
- 2-Acyl-sn-glycero-3-phosphoethanolamine (n-C12:0) + H2O → Dodecanoate (n-C12:0) + Sn-Glycero-3-phosphoethanolamine + H+ in the cytosol. Lysophospholipase L2 (2-acylglycerophosphoethanolamine, n-C12:0), encoded by pldB [WP_013200261_1].
- Sn-Glycero-3-phosphoethanolamine + H2O → Ethanolamine + Glycerol 3-phosphate + H+ in the cytosol. Glycerophosphodiester phosphodiesterase (Glycerophosphoethanolamine) (EC 3.1.4.46), encoded by ugpQ [WP_041692447_1].
- 2-Acyl-sn-glycero-3-phosphoethanolamine (n-C14:0) + H2O → Sn-Glycero-3-phosphoethanolamine + H+ + Tetradecanoate (n-C14:0) in the cytosol. Lysophospholipase L2 (2-acylglycerophosphoethanolamine, n-C14:0), encoded by pldB [WP_013200261_1].
- 2-Acyl-sn-glycero-3-phosphoethanolamine (n-C14:1) + H2O → Sn-Glycero-3-phosphoethanolamine + H+ + Tetradecenoate (n-C14:1) in the cytosol. Lysophospholipase L2 (2-acylglycerophosphoethanolamine, n-C14:1), encoded by pldB [WP_013200261_1].
- 2-Acyl-sn-glycero-3-phosphoethanolamine (n-C16:0) + H2O → Sn-Glycero-3-phosphoethanolamine + H+ + Hexadecanoate (n-C16:0) in the cytosol. Lysophospholipase L2 (2-acylglycerophosphoethanolamine, n-C16:0) (EC 3.1.1.5), encoded by pldB [WP_013200261_1].
- 2-Acyl-sn-glycero-3-phosphoethanolamine (n-C16:1) + H2O → Sn-Glycero-3-phosphoethanolamine + H+ + Hexadecenoate (n-C16:1) in the cytosol. Lysophospholipase L2 (2-acylglycerophosphoethanolamine, n-C16:1), encoded by pldB [WP_013200261_1].
- 2-Acyl-sn-glycero-3-phosphoethanolamine (n-C18:0) + H2O → Sn-Glycero-3-phosphoethanolamine + H+ + Octadecanoate (n-C18:0) in the cytosol. Lysophospholipase L2 (2-acylglycerophosphoethanolamine, n-C18:0) (EC 3.1.1.5), encoded by pldB [WP_013200261_1].
- 2-Acyl-sn-glycero-3-phosphoethanolamine (n-C18:1) + H2O → Sn-Glycero-3-phosphoethanolamine + H+ + Octadecenoate (n-C18:1) in the cytosol. Lysophospholipase L2 (2-acylglycerophosphoethanolamine, n-C18:1), encoded by pldB [WP_013200261_1].
- 2-Acyl-sn-glycero-3-phosphoglycerol (n-C12:0) + H2O → Dodecanoate (n-C12:0) + Glycerophosphoglycerol + H+ in the cytosol. Lysophospholipase L2 (2-acylglycerophosphoglycerol, n-C12:0), encoded by pldB [WP_013200261_1].
- Glycerophosphoglycerol + H2O → Glycerol + Glycerol 3-phosphate + H+ in the cytosol. Glycerophosphodiester phosphodiesterase (Glycerophosphoglycerol) (EC 3.1.4.46), encoded by ugpQ [WP_041692447_1].
- 2-Acyl-sn-glycero-3-phosphoglycerol (n-C14:0) + H2O → Glycerophosphoglycerol + H+ + Tetradecanoate (n-C14:0) in the cytosol. Lysophospholipase L2 (2-acylglycerophosphoglycerol, n-C14:0), encoded by pldB [WP_013200261_1].
- 2-Acyl-sn-glycero-3-phosphoglycerol (n-C14:1) + H2O → Glycerophosphoglycerol + H+ + Tetradecenoate (n-C14:1) in the cytosol. Lysophospholipase L2 (2-acylglycerophosphoglycerol, n-C14:1), encoded by pldB [WP_013200261_1].
- 2-Acyl-sn-glycero-3-phosphoglycerol (n-C16:0) + H2O → Glycerophosphoglycerol + H+ + Hexadecanoate (n-C16:0) in the cytosol. Lysophospholipase L2 (2-acylglycerophosphoglycerol, n-C16:0), encoded by pldB [WP_013200261_1].
- 2-Acyl-sn-glycero-3-phosphoglycerol (n-C16:1) + H2O → Glycerophosphoglycerol + H+ + Hexadecenoate (n-C16:1) in the cytosol. Lysophospholipase L2 (2-acylglycerophosphoglycerol, n-C16:1), encoded by pldB [WP_013200261_1].
- 2-Acyl-sn-glycero-3-phosphoglycerol (n-C18:0) + H2O → Glycerophosphoglycerol + H+ + Octadecanoate (n-C18:0) in the cytosol. Lysophospholipase L2 (2-acylglycerophosphoglycerol, n-C18:0), encoded by pldB [WP_013200261_1].
- 2-Acyl-sn-glycero-3-phosphoglycerol (n-C18:1) + H2O → Glycerophosphoglycerol + H+ + Octadecenoate (n-C18:1) in the cytosol. Lysophospholipase L2 (2-acylglycerophosphoglycerol, n-C18:1), encoded by pldB [WP_013200261_1].
- H2O + Phosphatidylglycerophosphate (didodecanoyl, n-C12:0) → Phosphatidylglycerol (didodecanoyl, n-C12:0) + Phosphate in the periplasm. Phosphatidylglycerol phosphate phosphatase (periplasm, n-C14:0) (EC 3.1.3.27), encoded by pgpB [WP_013202379_1] or pgpA [WP_041691923_1].
- 2 Phosphatidylglycerol (didodecanoyl, n-C12:0) ⇌ Cardiolipin (tetradodecanoyl, n-C12:0) + Glycerol in the periplasm. Cardiolipin synthase (periplasmic, n-C12:0), encoded by EBC_RS01345 [WP_013200040_1] or clsB [WP_013201379_1] or EBC_RS09815 [WP_013201630_1] or cls [WP_013202410_1].
- Cardiolipin (tetradodecanoyl, n-C12:0) + H2O → H+ + 1,2-didodecanoyl-sn-glycerol 3-phosphate + Phosphatidylglycerol (didodecanoyl, n-C12:0) in the periplasm. Cardiolipin hydrolase (periplasm, n-C12:0), no gene assigned.
- H2O + 1,2-didodecanoyl-sn-glycerol 3-phosphate → 2-dodecanoyl-sn-glycerol 3-phosphate + Dodecanoate (n-C12:0) in the periplasm. Phospholipase A1 (phosphatidate, n-C12:0) (periplasm) (EC 3.1.1.32), encoded by pldA [WP_041691856_1].
- H2O + 1,2-didodecanoyl-sn-glycerol 3-phosphate → 1-dodecanoyl-sn-glycerol 3-phosphate + Dodecanoate (n-C12:0) + H+ in the periplasm. Phospholipase A2 (phosphatidate, n-C12:0) (periplasm) (EC 3.1.1.4), encoded by pldA [WP_041691856_1].
- 1-dodecanoyl-sn-glycerol 3-phosphate + H2O → Dodecanoate (n-C12:0) + Glycerol 3-phosphate + H+ in the periplasm. Lysophospholipase L1 (2-acylglycerophosphotidate, n-C12:0) (periplasm) (EC 3.1.1.5), encoded by tesA [WP_013201144_1].
- H2O + Phosphatidylglycerol (didodecanoyl, n-C12:0) → 2-Acyl-sn-glycero-3-phosphoglycerol (n-C12:0) + Dodecanoate (n-C12:0) + H+ in the periplasm. Phospholipase A1 (phosphatidylglycerol, n-C12:0) (periplasm), encoded by pldA [WP_041691856_1].
- H2O + Phosphatidylglycerol (didodecanoyl, n-C12:0) → 1-Acyl-sn-glycero-3-phosphoglycerol (n-C12:0) + Dodecanoate (n-C12:0) + H+ in the periplasm. Phospholipase A2 (phosphatidylglycerol, n-C12:0) (periplasm), encoded by pldA [WP_041691856_1].
- 1-Acyl-sn-glycero-3-phosphoglycerol (n-C12:0) + H2O → Dodecanoate (n-C12:0) + Glycerophosphoglycerol + H+ in the periplasm. Lysophospholipase L1 (2-acylglycerophosphoglycerol, n-C12:0) (periplasm), encoded by tesA [WP_013201144_1].
- 2 Phosphatidylglycerol (ditetradecanoyl, n-C14:0) ⇌ Cardiolipin (tetratetradecanoyl, n-C14:0) + Glycerol in the periplasm. Cardiolipin synthase (periplasmic, n-C14:0), encoded by EBC_RS01345 [WP_013200040_1] or clsB [WP_013201379_1] or EBC_RS09815 [WP_013201630_1] or cls [WP_013202410_1].
- Cardiolipin (tetratetradecanoyl, n-C14:0) + H2O → H+ + 1,2-ditetradecanoyl-sn-glycerol 3-phosphate + Phosphatidylglycerol (ditetradecanoyl, n-C14:0) in the periplasm. Cardiolipin hydrolase (periplasm, n-C14:0), no gene assigned.
- H2O + 1,2-ditetradecanoyl-sn-glycerol 3-phosphate → 2-tetradecanoyl-sn-glycerol 3-phosphate + Tetradecanoate (n-C14:0) in the periplasm. Phospholipase A1 (phosphatidate, n-C14:0) (periplasm) (EC 3.1.1.32), encoded by pldA [WP_041691856_1].
- H2O + 1,2-ditetradecanoyl-sn-glycerol 3-phosphate → 1-tetradecanoyl-sn-glycerol 3-phosphate + H+ + Tetradecanoate (n-C14:0) in the periplasm. Phospholipase A2 (phosphatidate, n-C14:0) (periplasm) (EC 3.1.1.4), encoded by pldA [WP_041691856_1].
- 1-tetradecanoyl-sn-glycerol 3-phosphate + H2O → Glycerol 3-phosphate + H+ + Tetradecanoate (n-C14:0) in the periplasm. Lysophospholipase L1 (2-acylglycerophosphotidate, n-C14:0) (periplasm) (EC 3.1.1.5), encoded by tesA [WP_013201144_1].
- H2O + Phosphatidylglycerol (ditetradecanoyl, n-C14:0) → 2-Acyl-sn-glycero-3-phosphoglycerol (n-C14:0) + H+ + Tetradecanoate (n-C14:0) in the periplasm. Phospholipase A1 (phosphatidylglycerol, n-C14:0) (periplasm), encoded by pldA [WP_041691856_1].
- H2O + Phosphatidylglycerol (ditetradecanoyl, n-C14:0) → 1-Acyl-sn-glycero-3-phosphoglycerol (n-C14:0) + H+ + Tetradecanoate (n-C14:0) in the periplasm. Phospholipase A2 (phosphatidylglycerol, n-C14:0) (periplasm), encoded by pldA [WP_041691856_1].
- 1-Acyl-sn-glycero-3-phosphoglycerol (n-C14:0) + H2O → Glycerophosphoglycerol + H+ + Tetradecanoate (n-C14:0) in the periplasm. Lysophospholipase L1 (2-acylglycerophosphoglycerol, n-C14:0) (periplasm), encoded by tesA [WP_013201144_1].
- 2 Phosphatidylglycerol (ditetradec-7-enoyl, n-C14:1) ⇌ Cardiolipin (tetratetradec-7-enoyl, n-C14:1) + Glycerol in the periplasm. Cardiolipin synthase (periplasmic, n-C14:1), encoded by EBC_RS01345 [WP_013200040_1] or clsB [WP_013201379_1] or EBC_RS09815 [WP_013201630_1] or cls [WP_013202410_1].
- Cardiolipin (tetratetradec-7-enoyl, n-C14:1) + H2O → H+ + 1,2-ditetradec-7-enoyl-sn-glycerol 3-phosphate + Phosphatidylglycerol (ditetradec-7-enoyl, n-C14:1) in the periplasm. Cardiolipin hydrolase (periplasm, n-C14:1), no gene assigned.
- H2O + 1,2-ditetradec-7-enoyl-sn-glycerol 3-phosphate → 2-tetradec-7-enoyl-sn-glycerol 3-phosphate + Tetradecenoate (n-C14:1) in the periplasm. Phospholipase A1 (phosphatidate, n-C14:1) (periplasm) (EC 3.1.1.32), encoded by pldA [WP_041691856_1].
- H2O + 1,2-ditetradec-7-enoyl-sn-glycerol 3-phosphate → 1-tetradec-7-enoyl-sn-glycerol 3-phosphate + H+ + Tetradecenoate (n-C14:1) in the periplasm. Phospholipase A2 (phosphatidate, n-C14:1) (periplasm) (EC 3.1.1.4), encoded by pldA [WP_041691856_1].
- 1-tetradec-7-enoyl-sn-glycerol 3-phosphate + H2O → Glycerol 3-phosphate + H+ + Tetradecenoate (n-C14:1) in the periplasm. Lysophospholipase L1 (2-acylglycerophosphotidate, n-C14:1) (periplasm) (EC 3.1.1.5), encoded by tesA [WP_013201144_1].
- H2O + Phosphatidylglycerol (ditetradec-7-enoyl, n-C14:1) → 2-Acyl-sn-glycero-3-phosphoglycerol (n-C14:1) + H+ + Tetradecenoate (n-C14:1) in the periplasm. Phospholipase A1 (phosphatidylglycerol, n-C14:1) (periplasm), encoded by pldA [WP_041691856_1].
- H2O + Phosphatidylglycerol (ditetradec-7-enoyl, n-C14:1) → 1-Acyl-sn-glycero-3-phosphoglycerol (n-C14:1) + H+ + Tetradecenoate (n-C14:1) in the periplasm. Phospholipase A2 (phosphatidylglycerol, n-C14:1) (periplasm), encoded by pldA [WP_041691856_1].
- 1-Acyl-sn-glycero-3-phosphoglycerol (n-C14:1) + H2O → Glycerophosphoglycerol + H+ + Tetradecenoate (n-C14:1) in the periplasm. Lysophospholipase L1 (2-acylglycerophosphoglycerol, n-C14:1) (periplasm), encoded by tesA [WP_013201144_1].
- 2 Phosphatidylglycerol (dihexadecanoyl, n-C16:0) ⇌ Cardiolipin (tetrahexadecanoyl, n-C16:0) + Glycerol in the periplasm. Cardiolipin synthase (periplasmic, n-C16:0), encoded by EBC_RS01345 [WP_013200040_1] or clsB [WP_013201379_1] or EBC_RS09815 [WP_013201630_1] or cls [WP_013202410_1].
- Cardiolipin (tetrahexadecanoyl, n-C16:0) + H2O → H+ + 1,2-dihexadecanoyl-sn-glycerol 3-phosphate + Phosphatidylglycerol (dihexadecanoyl, n-C16:0) in the periplasm. Cardiolipin hydrolase (periplasm, n-C16:0), no gene assigned.
- H2O + 1,2-dihexadecanoyl-sn-glycerol 3-phosphate → 2-hexadecanoyl-sn-glycerol 3-phosphate + Hexadecanoate (n-C16:0) in the periplasm. Phospholipase A1 (phosphatidate, n-C16:0) (periplasm) (EC 3.1.1.32), encoded by pldA [WP_041691856_1].
- H2O + 1,2-dihexadecanoyl-sn-glycerol 3-phosphate → 1-hexadecanoyl-sn-glycerol 3-phosphate + H+ + Hexadecanoate (n-C16:0) in the periplasm. Phospholipase A2 (phosphatidate, n-C16:0) (periplasm) (EC 3.1.1.4), encoded by pldA [WP_041691856_1].
- 1-hexadecanoyl-sn-glycerol 3-phosphate + H2O → Glycerol 3-phosphate + H+ + Hexadecanoate (n-C16:0) in the periplasm. Lysophospholipase L1 (2-acylglycerophosphotidate, n-C16:0) (periplasm) (EC 3.1.1.5), encoded by tesA [WP_013201144_1].
- H2O + Phosphatidylglycerol (dihexadecanoyl, n-C16:0) → 2-Acyl-sn-glycero-3-phosphoglycerol (n-C16:0) + H+ + Hexadecanoate (n-C16:0) in the periplasm. Phospholipase A1 (phosphatidylglycerol, n-C16:0) (periplasm), encoded by pldA [WP_041691856_1].
- H2O + Phosphatidylglycerol (dihexadecanoyl, n-C16:0) → 1-Acyl-sn-glycero-3-phosphoglycerol (n-C16:0) + H+ + Hexadecanoate (n-C16:0) in the periplasm. Phospholipase A2 (phosphatidylglycerol, n-C16:0) (periplasm), encoded by pldA [WP_041691856_1].
- 1-Acyl-sn-glycero-3-phosphoglycerol (n-C16:0) + H2O → Glycerophosphoglycerol + H+ + Hexadecanoate (n-C16:0) in the periplasm. Lysophospholipase L1 (2-acylglycerophosphoglycerol, n-C16:0) (periplasm), encoded by tesA [WP_013201144_1].
- 2 Phosphatidylglycerol (dihexadec-9-enoyl, n-C16:1) ⇌ Cardiolipin (tetrahexadec-9-enoyl, n-C16:1) + Glycerol in the periplasm. Cardiolipin synthase (periplasmic, n-C16:1), encoded by EBC_RS01345 [WP_013200040_1] or clsB [WP_013201379_1] or EBC_RS09815 [WP_013201630_1] or cls [WP_013202410_1].
- Cardiolipin (tetrahexadec-9-enoyl, n-C16:1) + H2O → H+ + 1,2-dihexadec-9-enoyl-sn-glycerol 3-phosphate + Phosphatidylglycerol (dihexadec-9-enoyl, n-C16:1) in the periplasm. Cardiolipin hydrolase (periplasm, n-C16:1), no gene assigned.
- H2O + 1,2-dihexadec-9-enoyl-sn-glycerol 3-phosphate → 1,2-Diacyl-sn-glycerol (dihexadec-9-enoyl, n-C16:1) + Phosphate in the periplasm. Phosphatidate phosphatase (periplasmic, n-C16:1), encoded by pgpB [WP_013202379_1].
- H2O + 1,2-dihexadec-9-enoyl-sn-glycerol 3-phosphate → 2-hexadec-9-enoyl-sn-glycerol 3-phosphate + Hexadecenoate (n-C16:1) in the periplasm. Phospholipase A1 (phosphatidate, n-C16:1) (periplasm), encoded by pldA [WP_041691856_1].
- H2O + 1,2-dihexadec-9-enoyl-sn-glycerol 3-phosphate → 1-hexadec-9-enoyl-sn-glycerol 3-phosphate + H+ + Hexadecenoate (n-C16:1) in the periplasm. Phospholipase A2 (phosphatidate, n-C16:1) (periplasm), encoded by pldA [WP_041691856_1].
- 1-hexadec-9-enoyl-sn-glycerol 3-phosphate + H2O → Glycerol 3-phosphate + H+ + Hexadecenoate (n-C16:1) in the periplasm. Lysophospholipase L1 (2-acylglycerophosphotidate, n-C16:1) (periplasm), encoded by tesA [WP_013201144_1].
- H2O + Phosphatidylglycerol (dihexadec-9-enoyl, n-C16:1) → 2-Acyl-sn-glycero-3-phosphoglycerol (n-C16:1) + H+ + Hexadecenoate (n-C16:1) in the periplasm. Phospholipase A1 (phosphatidylglycerol, n-C16:1) (periplasm), encoded by pldA [WP_041691856_1].
- H2O + Phosphatidylglycerol (dihexadec-9-enoyl, n-C16:1) → 1-Acyl-sn-glycero-3-phosphoglycerol (n-C16:1) + H+ + Hexadecenoate (n-C16:1) in the periplasm. Phospholipase A2 (phosphatidylglycerol, n-C16:1) (periplasm), encoded by pldA [WP_041691856_1].
- 1-Acyl-sn-glycero-3-phosphoglycerol (n-C16:1) + H2O → Glycerophosphoglycerol + H+ + Hexadecenoate (n-C16:1) in the periplasm. Lysophospholipase L1 (2-acylglycerophosphoglycerol, n-C16:1) (periplasm), encoded by tesA [WP_013201144_1].
- 2 Phosphatidylglycerol (dioctadecanoyl, n-C18:0) ⇌ Cardiolipin (tetraoctadecanoyl, n-C18:0) + Glycerol in the periplasm. Cardiolipin synthase (periplasmic, n-C18:0), encoded by EBC_RS01345 [WP_013200040_1] or clsB [WP_013201379_1] or EBC_RS09815 [WP_013201630_1] or cls [WP_013202410_1].
- Cardiolipin (tetraoctadecanoyl, n-C18:0) + H2O → H+ + 1,2-dioctadecanoyl-sn-glycerol 3-phosphate + Phosphatidylglycerol (dioctadecanoyl, n-C18:0) in the periplasm. Cardiolipin hydrolase (periplasm, n-C18:0), no gene assigned.
- H2O + 1,2-dioctadecanoyl-sn-glycerol 3-phosphate → 2-octadecanoyl-sn-glycerol 3-phosphate + Octadecanoate (n-C18:0) in the periplasm. Phospholipase A1 (phosphatidate, n-C18:0) (periplasm) (EC 3.1.1.32), encoded by pldA [WP_041691856_1].
- H2O + 1,2-dioctadecanoyl-sn-glycerol 3-phosphate → 1-octadecanoyl-sn-glycerol 3-phosphate + H+ + Octadecanoate (n-C18:0) in the periplasm. Phospholipase A2 (phosphatidate, n-C18:0) (periplasm) (EC 3.1.1.4), encoded by pldA [WP_041691856_1].
- 1-octadecanoyl-sn-glycerol 3-phosphate + H2O → Glycerol 3-phosphate + H+ + Octadecanoate (n-C18:0) in the periplasm. Lysophospholipase L1 (2-acylglycerophosphotidate, n-C18:0) (periplasm) (EC 3.1.1.5), encoded by tesA [WP_013201144_1].
- H2O + Phosphatidylglycerol (dioctadecanoyl, n-C18:0) → 2-Acyl-sn-glycero-3-phosphoglycerol (n-C18:0) + H+ + Octadecanoate (n-C18:0) in the periplasm. Phospholipase A1 (phosphatidylglycerol, n-C18:0) (periplasm), encoded by pldA [WP_041691856_1].
- H2O + Phosphatidylglycerol (dioctadecanoyl, n-C18:0) → 1-Acyl-sn-glycero-3-phosphoglycerol (n-C18:0) + H+ + Octadecanoate (n-C18:0) in the periplasm. Phospholipase A2 (phosphatidylglycerol, n-C18:0) (periplasm), encoded by pldA [WP_041691856_1].
- 1-Acyl-sn-glycero-3-phosphoglycerol (n-C18:0) + H2O → Glycerophosphoglycerol + H+ + Octadecanoate (n-C18:0) in the periplasm. Lysophospholipase L1 (2-acylglycerophosphoglycerol, n-C18:0) (periplasm), encoded by tesA [WP_013201144_1].
- 2 Phosphatidylglycerol (dioctadec-11-enoyl, n-C18:1) ⇌ Cardiolipin (tetraoctadec-11-enoyl, n-C18:1) + Glycerol in the periplasm. Cardiolipin synthase (periplasmic, n-C18:1), encoded by EBC_RS01345 [WP_013200040_1] or clsB [WP_013201379_1] or EBC_RS09815 [WP_013201630_1] or cls [WP_013202410_1].
- Cardiolipin (tetraoctadec-11-enoyl, n-C18:1) + H2O → H+ + 1,2-dioctadec-11-enoyl-sn-glycerol 3-phosphate + Phosphatidylglycerol (dioctadec-11-enoyl, n-C18:1) in the periplasm. Cardiolipin hydrolase (periplasm, n-C18:1), no gene assigned.
- H2O + 1,2-dioctadec-11-enoyl-sn-glycerol 3-phosphate → 1,2-Diacyl-sn-glycerol (dioctadec-11-enoyl, n-C18:1) + Phosphate in the periplasm. Phosphatidate phosphatase (periplasmic, n-C18:1), encoded by pgpB [WP_013202379_1].
- H2O + 1,2-dioctadec-11-enoyl-sn-glycerol 3-phosphate → 2-octadec-11-enoyl-sn-glycerol 3-phosphate + Octadecenoate (n-C18:1) in the periplasm. Phospholipase A1 (phosphatidate, n-C18:1) (periplasm), encoded by pldA [WP_041691856_1].
- H2O + 1,2-dioctadec-11-enoyl-sn-glycerol 3-phosphate → 1-octadec-11-enoyl-sn-glycerol 3-phosphate + H+ + Octadecenoate (n-C18:1) in the periplasm. Phospholipase A2 (phosphatidate, n-C18:1) (periplasm), encoded by pldA [WP_041691856_1].
- 1-octadec-11-enoyl-sn-glycerol 3-phosphate + H2O → Glycerol 3-phosphate + H+ + Octadecenoate (n-C18:1) in the periplasm. Lysophospholipase L1 (2-acylglycerophosphotidate, n-C18:1) (periplasm), encoded by tesA [WP_013201144_1].
- H2O + Phosphatidylglycerol (dioctadec-11-enoyl, n-C18:1) → 2-Acyl-sn-glycero-3-phosphoglycerol (n-C18:1) + H+ + Octadecenoate (n-C18:1) in the periplasm. Phospholipase A1 (phosphatidylglycerol, n-C18:1) (periplasm), encoded by pldA [WP_041691856_1].
- H2O + Phosphatidylglycerol (dioctadec-11-enoyl, n-C18:1) → 1-Acyl-sn-glycero-3-phosphoglycerol (n-C18:1) + H+ + Octadecenoate (n-C18:1) in the periplasm. Phospholipase A2 (phosphatidylglycerol, n-C18:1) (periplasm), encoded by pldA [WP_041691856_1].
- 1-Acyl-sn-glycero-3-phosphoglycerol (n-C18:1) + H2O → Glycerophosphoglycerol + H+ + Octadecenoate (n-C18:1) in the periplasm. Lysophospholipase L1 (2-acylglycerophosphoglycerol, n-C18:1) (periplasm), encoded by tesA [WP_013201144_1].
- H2O + Phosphatidylglycerophosphate (ditetradecanoyl, n-C14:0) → Phosphatidylglycerol (ditetradecanoyl, n-C14:0) + Phosphate in the periplasm. Phosphatidylglycerol phosphate phosphatase (periplasm, n-C14:0), encoded by pgpB [WP_013202379_1] or pgpA [WP_041691923_1].
- H2O + Phosphatidylglycerophosphate (ditetradec-7-enoyl, n-C14:1) → Phosphatidylglycerol (ditetradec-7-enoyl, n-C14:1) + Phosphate in the periplasm. Phosphatidylglycerol phosphate phosphatase (periplasm, n-C14:1), encoded by pgpB [WP_013202379_1] or pgpA [WP_041691923_1].
- H2O + Phosphatidylglycerophosphate (dihexadecanoyl, n-C16:0) → Phosphatidylglycerol (dihexadecanoyl, n-C16:0) + Phosphate in the periplasm. Phosphatidylglycerol phosphate phosphatase (periplasm, n-C16:0) (EC 3.1.3.27), encoded by pgpB [WP_013202379_1] or pgpA [WP_041691923_1].
- H2O + Phosphatidylglycerophosphate (dihexadec-9-enoyl, n-C16:1) → Phosphatidylglycerol (dihexadec-9-enoyl, n-C16:1) + Phosphate in the periplasm. Phosphatidylglycerol phosphate phosphatase (periplasm, n-C16:1) (EC 3.1.3.27), encoded by pgpB [WP_013202379_1] or pgpA [WP_041691923_1].
- H2O + Phosphatidylglycerophosphate (dioctadecanoyl, n-C18:0) → Phosphatidylglycerol (dioctadecanoyl, n-C18:0) + Phosphate in the periplasm. Phosphatidylglycerol phosphate phosphatase (periplasm, n-C18:0) (EC 3.1.3.27), encoded by pgpB [WP_013202379_1] or pgpA [WP_041691923_1].
- H2O + Phosphatidylglycerophosphate (dioctadec-11-enoyl, n-C18:1) → Phosphatidylglycerol (dioctadec-11-enoyl, n-C18:1) + Phosphate in the periplasm. Phosphatidylglycerol phosphate phosphatase (periplasm, n-C18:1) (EC 3.1.3.27), encoded by pgpB [WP_013202379_1] or pgpA [WP_041691923_1].
- H2O + Phosphatidylethanolamine (didodecanoyl, n-C12:0) → 2-Acyl-sn-glycero-3-phosphoethanolamine (n-C12:0) + Dodecanoate (n-C12:0) + H+ in the periplasm. Phospholipase A1 (phosphatidylethanolamine, n-C12:0) (periplasm), encoded by pldA [WP_041691856_1].
- H2O + Phosphatidylethanolamine (ditetradecanoyl, n-C14:0) → 2-Acyl-sn-glycero-3-phosphoethanolamine (n-C14:0) + H+ + Tetradecanoate (n-C14:0) in the periplasm. Phospholipase A1 (phosphatidylethanolamine, n-C14:0) (periplasm), encoded by pldA [WP_041691856_1].
- H2O + Phosphatidylethanolamine (ditetradec-7-enoyl, n-C14:1) → 2-Acyl-sn-glycero-3-phosphoethanolamine (n-C14:1) + H+ + Tetradecenoate (n-C14:1) in the periplasm. Phospholipase A1 (phosphatidylethanolamine, n-C14:1) (periplasm), encoded by pldA [WP_041691856_1].
- H2O + Phosphatidylethanolamine (dihexadecanoyl, n-C16:0) → 2-Acyl-sn-glycero-3-phosphoethanolamine (n-C16:0) + H+ + Hexadecanoate (n-C16:0) in the periplasm. Phospholipase A1 (phosphatidylethanolamine, n-C16:0) (periplasm) (EC 3.1.1.32), encoded by pldA [WP_041691856_1].
- H2O + Phosphatidylethanolamine (dihexadec-9enoyl, n-C16:1) → 2-Acyl-sn-glycero-3-phosphoethanolamine (n-C16:1) + H+ + Hexadecenoate (n-C16:1) in the periplasm. Phospholipase A1 (phosphatidylethanolamine, n-C16:1) (periplasm), encoded by pldA [WP_041691856_1].
- H2O + Phosphatidylethanolamine (dioctadecanoyl, n-C18:0) → 2-Acyl-sn-glycero-3-phosphoethanolamine (n-C18:0) + H+ + Octadecanoate (n-C18:0) in the periplasm. Phospholipase A1 (phosphatidylethanolamine, n-C18:0) (periplasm) (EC 3.1.1.32), encoded by pldA [WP_041691856_1].
- H2O + Phosphatidylethanolamine (dioctadec-11-enoyl, n-C18:1) → 2-Acyl-sn-glycero-3-phosphoethanolamine (n-C18:1) + H+ + Octadecenoate (n-C18:1) in the periplasm. Phospholipase A1 (phosphatidylethanolamine, n-C18:1) (periplasm), encoded by pldA [WP_041691856_1].
- H2O + Phosphatidylethanolamine (didodecanoyl, n-C12:0) → 1-Acyl-sn-glycero-3-phosphoethanolamine (n-C12:0) + Dodecanoate (n-C12:0) + H+ in the periplasm. Phospholipase A2 (phosphatidylethanolamine, n-C12:0) (periplasm), encoded by pldA [WP_041691856_1].
- 1-Acyl-sn-glycero-3-phosphoethanolamine (n-C12:0) + H2O → Dodecanoate (n-C12:0) + Sn-Glycero-3-phosphoethanolamine + H+ in the periplasm. Lysophospholipase L1 (2-acylglycerophosphoethanolamine, n-C12:0) (periplasm), encoded by tesA [WP_013201144_1].
- H2O + Phosphatidylethanolamine (ditetradecanoyl, n-C14:0) → 1-Acyl-sn-glycero-3-phosphoethanolamine (n-C14:0) + H+ + Tetradecanoate (n-C14:0) in the periplasm. Phospholipase A2 (phosphatidylethanolamine, n-C14:0) (periplasm), encoded by pldA [WP_041691856_1].
- 1-Acyl-sn-glycero-3-phosphoethanolamine (n-C14:0) + H2O → Sn-Glycero-3-phosphoethanolamine + H+ + Tetradecanoate (n-C14:0) in the periplasm. Lysophospholipase L1 (2-acylglycerophosphoethanolamine, n-C14:0) (periplasm), encoded by tesA [WP_013201144_1].
- H2O + Phosphatidylethanolamine (ditetradec-7-enoyl, n-C14:1) → 1-Acyl-sn-glycero-3-phosphoethanolamine (n-C14:1) + H+ + Tetradecenoate (n-C14:1) in the periplasm. Phospholipase A2 (phosphatidylethanolamine, n-C14:1) (periplasm), encoded by pldA [WP_041691856_1].
- 1-Acyl-sn-glycero-3-phosphoethanolamine (n-C14:1) + H2O → Sn-Glycero-3-phosphoethanolamine + H+ + Tetradecenoate (n-C14:1) in the periplasm. Lysophospholipase L1 (2-acylglycerophosphoethanolamine, n-C14:1) (periplasm), encoded by tesA [WP_013201144_1].
- H2O + Phosphatidylethanolamine (dihexadecanoyl, n-C16:0) → 1-Acyl-sn-glycero-3-phosphoethanolamine (n-C16:0) + H+ + Hexadecanoate (n-C16:0) in the periplasm. Phospholipase A2 (phosphatidylethanolamine, n-C16:0) (periplasm), encoded by pldA [WP_041691856_1].
- 1-Acyl-sn-glycero-3-phosphoethanolamine (n-C16:0) + H2O → Sn-Glycero-3-phosphoethanolamine + H+ + Hexadecanoate (n-C16:0) in the periplasm. Lysophospholipase L1 (2-acylglycerophosphoethanolamine, n-C16:0) (periplasm), encoded by tesA [WP_013201144_1].
- H2O + Phosphatidylethanolamine (dihexadec-9enoyl, n-C16:1) → 1-Acyl-sn-glycero-3-phosphoethanolamine (n-C16:1) + H+ + Hexadecenoate (n-C16:1) in the periplasm. Phospholipase A2 (phosphatidylethanolamine, n-C16:1) (periplasm), encoded by pldA [WP_041691856_1].
- 1-Acyl-sn-glycero-3-phosphoethanolamine (n-C16:1) + H2O → Sn-Glycero-3-phosphoethanolamine + H+ + Hexadecenoate (n-C16:1) in the periplasm. Lysophospholipase L1 (2-acylglycerophosphoethanolamine, n-C16:1) (periplasm), encoded by tesA [WP_013201144_1].
- H2O + Phosphatidylethanolamine (dioctadecanoyl, n-C18:0) → 1-Acyl-sn-glycero-3-phosphoethanolamine (n-C18:0) + H+ + Octadecanoate (n-C18:0) in the periplasm. Phospholipase A2 (phosphatidylethanolamine, n-C18:0) (periplasm), encoded by pldA [WP_041691856_1].
- 1-Acyl-sn-glycero-3-phosphoethanolamine (n-C18:0) + H2O → Sn-Glycero-3-phosphoethanolamine + H+ + Octadecanoate (n-C18:0) in the periplasm. Lysophospholipase L1 (2-acylglycerophosphoethanolamine, n-C18:0) (periplasm), encoded by tesA [WP_013201144_1].
- H2O + Phosphatidylethanolamine (dioctadec-11-enoyl, n-C18:1) → 1-Acyl-sn-glycero-3-phosphoethanolamine (n-C18:1) + H+ + Octadecenoate (n-C18:1) in the periplasm. Phospholipase A2 (phosphatidylethanolamine, n-C18:1) (periplasm), encoded by pldA [WP_041691856_1].
- 1-Acyl-sn-glycero-3-phosphoethanolamine (n-C18:1) + H2O → Sn-Glycero-3-phosphoethanolamine + H+ + Octadecenoate (n-C18:1) in the periplasm. Lysophospholipase L1 (2-acylglycerophosphoethanolamine, n-C18:1) (periplasm), encoded by tesA [WP_013201144_1].

Subsystem: Glycerophospholipid metabolism